Peroxisome - Aerococcus urinaehominis
KEGG pathway auh04146
Organism: Aerococcus urinaehominis (Prokaryotes > Bacteria > Bacilli > Aerococcus)
Genes are placed on KEGG's reference pathway by orthology. The organism may not use every step.
Class: Cellular Processes > Transport and catabolism

Genes
AWM75_07520: hypothetical protein [K00869; EC 2.7.1.36]
AWM75_02445: superoxide dismutase [K04564; EC 1.15.1.1]
